A KEGG organism pathway
Organism: Pandoraea pnomenusa RB38 (Prokaryotes > Bacteria > Betaproteobacteria > Pandoraea)
Projected from a reference pathway through KEGG orthologs, so not all of it need apply to this organism.

[Genes]
- DA70_07255: hypothetical protein [K16647; EC 2.4.2.47]

Name of this pathway: Arabinogalactan biosynthesis - Mycobacterium - Pandoraea pnomenusa RB38
KEGG pathway ppno00572
Class: Metabolism > Glycan biosynthesis and metabolism
